4-aminobutanoate degradation in Serendipita vermifera MAFF 305830

Class: Amino-acid degradation. Proteins placed by automatic annotation (unreviewed entries).

Member: succinate-semialdehyde dehydrogenase (NAD(+)) (EC 1.2.1.24); succinate-semialdehyde dehydrogenase [NAD(P)(+)] (EC 1.2.1.16); succinate-semialdehyde dehydrogenase (NADP(+)) (EC 1.2.1.79). Genes: M408DRAFT_328857 (A0A0C2WU30)
  succinate semialdehyde + NAD(+) + H2O = succinate + NADH + 2 H(+) [RHEA:13217]
  succinate semialdehyde + NADP(+) + H2O = succinate + NADPH + 2 H(+) [RHEA:13213]
